One subsystem of EMBL GEMs Bacillus farraginis DSM 16013, a genome-scale metabolic model of Bacillus farraginis DSM 16013: 24 reactions and 22 genes.
The model file names no subsystems; reactions are grouped by the subsystem or pathway that their identifiers have in BiGG, VMH, KEGG or MetaCyc, so a group may be only a fragment of its pathway.

1. Tetrahydrodipicolinate acetyltransferase, EC 2.3.1.-, 2.3.1.89
   Acetyl-CoA + H2O + 2,3,4,5-Tetrahydrodipicolinate => CoA + N Acetyl L 2 amino 6 oxopimelate  (cytosol)
   Genes: WP_058002471.1

2. Acetyl L L diaminopimelate aminotransferase
   L-Glutamate + N Acetyl L 2 amino 6 oxopimelate => 2-Oxoglutarate + N6 Acetyl LL 2 6 diaminopimelate  (cytosol)
   Genes: WP_058002452.1

3. N6 acetyl LL 2 6 diaminoheptanedioate amidohydrolase
   H2O + N6 Acetyl LL 2 6 diaminopimelate <=> LL-2,6-Diaminoheptanedioate + Acetate  (cytosol)
   Genes: WP_058002472.1

4. Ornithine transaminase, EC 2.6.1.13
   2-Oxoglutarate + L Ornithine => L-Glutamate + L-Glutamate 5-semialdehyde  (cytosol)
   Genes: WP_058002754.1

5. Histidinol phosphate transaminase, EC 2.6.1.9
   L-Glutamate + 3-(Imidazol-4-yl)-2-oxopropyl phosphate => 2-Oxoglutarate + H+ + L-Histidinol phosphate  (cytosol)
   Genes: WP_058002365.1 or WP_058004436.1

6. Ornithine transacetylase, EC 2.3.1.35
   N2-Acetyl-L-ornithine + L-Glutamate <=> N-Acetyl-L-glutamate + L Ornithine  (cytosol)
   Genes: WP_058003851.1

7. Ornithine carbamoyltransferase, EC 2.1.3.3
   Carbamoyl phosphate + L Ornithine <=> L-Citrulline + H+ + Phosphate  (cytosol)
   Genes: WP_058003855.1

8. Arginase, EC 3.5.3.1
   L-Arginine + H2O => Urea + L Ornithine  (cytosol)
   Genes: WP_058004312.1

9. D alanyl aminopeptidase, EC 3.4.13.22
   D-Alanyl-D-alanine + H2O => 2 D-Alanine  (extracellular space)
   Genes: WP_058004708.1

10. Dihydroxy acid dehydratase  2 3 dihydroxy 3 methylpentanoate
   (R)-2,3-Dihydroxy-3-methylpentanoate => H2O + R 2 Oxo 3 methylpentanoate  (cytosol)
   Genes: WP_058005702.1

11. Isoleucine dehydrogenase, EC 1.4.1.20, 1.4.1.9
   H2O + L-Isoleucine + NAD+ <=> H+ + NADH + Ammonium + R 2 Oxo 3 methylpentanoate  (cytosol)
   Genes: WP_058002245.1

12. 3 hydroxyisobutyrate dehydrogenase
   NAD+ + 3-Hydroxy-2-methylpropanoate => H+ + NADH + 2R 2 Methyl 3 oxopropanoate  (cytosol)

13. Imidazole glycerol 3 phosphate synthase, EC 2.4.2.-, 4.1.3.-, 4.3.2.
   L-Glutamine + 5-[(5-phospho-1-deoxyribulos-1-ylamino)methylideneamino]-1-(5-phosphoribosyl)imidazole-4-carboxamide => 5-Amino-1-(5-Phospho-D-ribosyl)imidazole-4-carboxamide + D-erythro-1-(Imidazol-4-yl)glycerol 3-phosphate + L-Glutamate + 2 H+  (cytosol)
   Genes: WP_058004438.1

14. Imidazoleglycerol phosphate dehydratase, EC 4.2.1.19
   D-erythro-1-(Imidazol-4-yl)glycerol 3-phosphate + H+ => H2O + 3-(Imidazol-4-yl)-2-oxopropyl phosphate  (cytosol)
   Genes: WP_058004435.1

15. Imidazolonepropionase, EC 3.5.2, 3.5.2.7
   H2O + 4-Imidazolone-5-propanoate => N-Formimidoyl-L-glutamate  (cytosol)
   Genes: WP_058003681.1

16. Methylmalonate semialdehyde dehydrogenase  acylating
   CoA + NAD+ + S Methylmalonate semialdehyde => CO2 + NADH + Propanoyl-CoA  (cytosol)
   Genes: WP_058003755.1

17. Phosphoribosyl AMP cyclohydrolase, EC 3.5.4.19
   H+ + H2O + 1-(5-Phosphoribosyl)-AMP => 1-(5-Phosphoribosyl)-5-[(5-phosphoribosylamino)methylideneamino]imidazole-4-carboxamide  (cytosol)
   Genes: WP_058004439.1

18. O succinylhomoserine lyase  methanethiol, EC 4.2.99.9
   O-Succinyl-L-homoserine + Methanethiol => H+ + L-Methionine + Succinate  (cytosol)
   Genes: WP_058004029.1

19. L methionine R oxide  H2O2
   Hydrogen peroxide + L-Methionine => H2O + L methionine R oxide  (cytosol)
   Genes: WP_058006403.1

20. L methionine R oxide reductase  trdrd
   Reduced thioredoxin + L methionine R oxide => H2O + L-Methionine + Oxidized thioredoxin  (cytosol)
   Genes: WP_058006403.1

21. L methionine S oxide reductase  H2O2
   Hydrogen peroxide + L-Methionine => H2O + L Methionine S oxide  (cytosol)
   Genes: WP_058006404.1

22. L methionine S oxide reductase  trdrd, EC 1.8.4.13, 1.8.4.14
   Reduced thioredoxin + L Methionine S oxide => H2O + L-Methionine + Oxidized thioredoxin  (cytosol)
   Genes: WP_058006404.1

23. Tryptophanase  L cysteine, EC 4.4.1.1, 4.4.1.28, 4.4.1.8
   L-Cysteine + H2O => H+ + Hydrogen sulfide + Ammonium + Pyruvate  (cytosol)
   Genes: WP_058003024.1

24. 2 keto 4 methylthiobutyrate transamination
   L-Aspartate + 2-keto-4-methylthiobutyrate => L-Methionine + Oxaloacetate  (cytosol)
   Genes: WP_058003791.1

Genes: WP_058002472.1, WP_058002471.1, WP_058002452.1, WP_058004312.1, WP_058004708.1, WP_058005702.1, WP_058002365.1, WP_058004436.1, WP_058004438.1, WP_058004435.1, WP_058002245.1, WP_058003681.1, WP_058006403.1, WP_058006404.1, WP_058003755.1, WP_058003855.1, WP_058002754.1, WP_058003851.1, WP_058004439.1, WP_058004029.1, WP_058003024.1, WP_058003791.1

Subsystem: Amino acids and related molecules